Organism: Fragaria vesca
Source: PlantRegMap
Method: promoter scan with the factor's binding motif, no further support

Genes with the motif in their promoter (669):
gene15456-v1.0-hybrid, gene06765-v1.0-hybrid, gene00516-v1.0-hybrid, gene06493-v1.0-hybrid, gene01829-v1.0-hybrid, gene17118-v1.0-hybrid, gene30981-v1.0-hybrid, gene34032-v1.0-hybrid, gene20168-v1.0-hybrid, gene27111-v1.0-hybrid, gene14718-v1.0-hybrid, gene16504-v1.0-hybrid, gene30370-v1.0-hybrid, gene25907-v1.0-hybrid, gene01692-v1.0-hybrid, gene16344-v1.0-hybrid, gene24314-v1.0-hybrid, gene29906-v1.0-hybrid, gene04945-v1.0-hybrid, gene13346-v1.0-hybrid, gene09798-v1.0-hybrid, gene29972-v1.0-hybrid, gene24281-v1.0-hybrid, gene09242-v1.0-hybrid, gene08660-v1.0-hybrid,
gene34312-v1.0-hybrid, gene04476-v1.0-hybrid, gene02168-v1.0-hybrid, gene10345-v1.0-hybrid, gene00214-v1.0-hybrid, gene14520-v1.0-hybrid, gene12899-v1.0-hybrid, gene23759-v1.0-hybrid, gene32457-v1.0-hybrid, gene26364-v1.0-hybrid, gene30400-v1.0-hybrid, gene24751-v1.0-hybrid, gene09702-v1.0-hybrid, gene11385-v1.0-hybrid, gene23446-v1.0-hybrid, gene09614-v1.0-hybrid, gene17241-v1.0-hybrid, gene30834-v1.0-hybrid, gene29861-v1.0-hybrid, gene34558-v1.0-hybrid, gene27532-v1.0-hybrid, gene22826-v1.0-hybrid, gene06369-v1.0-hybrid, gene07865-v1.0-hybrid, gene16851-v1.0-hybrid,
gene14354-v1.0-hybrid, gene19069-v1.0-hybrid, gene16868-v1.0-hybrid, gene19438-v1.0-hybrid, gene21317-v1.0-hybrid, gene22821-v1.0-hybrid, gene23577-v1.0-hybrid, gene10879-v1.0-hybrid, gene23008-v1.0-hybrid, gene00627-v1.0-hybrid, gene01505-v1.0-hybrid, gene15648-v1.0-hybrid, gene24948-v1.0-hybrid, gene23501-v1.0-hybrid, gene14325-v1.0-hybrid, gene30027-v1.0-hybrid, gene21430-v1.0-hybrid, gene34705-v1.0-hybrid, gene22332-v1.0-hybrid, gene29094-v1.0-hybrid, gene33838-v1.0-hybrid, gene12667-v1.0-hybrid, gene14796-v1.0-hybrid, gene16788-v1.0-hybrid, gene24243-v1.0-hybrid,
gene30952-v1.0-hybrid, gene21583-v1.0-hybrid, gene06476-v1.0-hybrid, gene18407-v1.0-hybrid, gene20242-v1.0-hybrid, gene01152-v1.0-hybrid, gene26051-v1.0-hybrid, gene05064-v1.0-hybrid, gene22029-v1.0-hybrid, gene21802-v1.0-hybrid, gene24246-v1.0-hybrid, gene16311-v1.0-hybrid, gene34784-v1.0-hybrid, gene21254-v1.0-hybrid, gene16024-v1.0-hybrid, gene09365-v1.0-hybrid, gene24294-v1.0-hybrid, gene14347-v1.0-hybrid, gene25739-v1.0-hybrid, gene11740-v1.0-hybrid, gene34595-v1.0-hybrid, gene23814-v1.0-hybrid, gene16072-v1.0-hybrid, gene01296-v1.0-hybrid, gene00990-v1.0-hybrid,
gene12670-v1.0-hybrid, gene10878-v1.0-hybrid, gene24199-v1.0-hybrid, gene28084-v1.0-hybrid, gene15147-v1.0-hybrid, gene34083-v1.0-hybrid, gene19621-v1.0-hybrid, gene20409-v1.0-hybrid, gene14656-v1.0-hybrid, gene24172-v1.0-hybrid, gene33837-v1.0-hybrid, gene22877-v1.0-hybrid, gene29742-v1.0-hybrid, gene27909-v1.0-hybrid, gene34462-v1.0-hybrid, gene14657-v1.0-hybrid, gene19154-v1.0-hybrid, gene11577-v1.0-hybrid, gene19837-v1.0-hybrid, gene20250-v1.0-hybrid, gene18891-v1.0-hybrid, gene31787-v1.0-hybrid, gene21368-v1.0-hybrid, gene35071-v1.0-hybrid, gene05513-v1.0-hybrid,
gene34967-v1.0-hybrid, gene21044-v1.0-hybrid, gene04793-v1.0-hybrid, gene25386-v1.0-hybrid, gene14457-v1.0-hybrid, gene22776-v1.0-hybrid, gene18402-v1.0-hybrid, gene23288-v1.0-hybrid, gene27611-v1.0-hybrid, gene35170-v1.0-hybrid, gene30142-v1.0-hybrid, gene04380-v1.0-hybrid, gene18865-v1.0-hybrid, gene34553-v1.0-hybrid, gene35047-v1.0-hybrid, gene23227-v1.0-hybrid, gene19938-v1.0-hybrid, gene10366-v1.0-hybrid, gene02365-v1.0-hybrid, gene34303-v1.0-hybrid, gene05931-v1.0-hybrid, gene09240-v1.0-hybrid, gene32347-v1.0-hybrid, gene06329-v1.0-hybrid, gene12669-v1.0-hybrid,
gene22037-v1.0-hybrid, gene25041-v1.0-hybrid, gene17012-v1.0-hybrid, gene08915-v1.0-hybrid, gene27886-v1.0-hybrid, gene06570-v1.0-hybrid, gene15486-v1.0-hybrid, gene17501-v1.0-hybrid, gene23829-v1.0-hybrid, gene23373-v1.0-hybrid, gene13627-v1.0-hybrid, gene08654-v1.0-hybrid, gene23325-v1.0-hybrid, gene22859-v1.0-hybrid, gene18147-v1.0-hybrid, gene31330-v1.0-hybrid, gene18563-v1.0-hybrid, gene07379-v1.0-hybrid, gene02427-v1.0-hybrid, gene00412-v1.0-hybrid, gene10062-v1.0-hybrid, gene10663-v1.0-hybrid, gene13609-v1.0-hybrid, gene20217-v1.0-hybrid, gene19753-v1.0-hybrid,
gene22235-v1.0-hybrid, gene22786-v1.0-hybrid, gene27603-v1.0-hybrid, gene23977-v1.0-hybrid, gene08015-v1.0-hybrid, gene28425-v1.0-hybrid, gene13056-v1.0-hybrid, gene18313-v1.0-hybrid, gene20798-v1.0-hybrid, gene04443-v1.0-hybrid, gene15437-v1.0-hybrid, gene01530-v1.0-hybrid, gene06165-v1.0-hybrid, gene27327-v1.0-hybrid, gene24107-v1.0-hybrid, gene21632-v1.0-hybrid, gene26259-v1.0-hybrid, gene02201-v1.0-hybrid, gene34099-v1.0-hybrid, gene22513-v1.0-hybrid, gene18255-v1.0-hybrid, gene09731-v1.0-hybrid, gene15875-v1.0-hybrid, gene09449-v1.0-hybrid, gene02371-v1.0-hybrid,
gene01660-v1.0-hybrid, gene05472-v1.0-hybrid, gene26340-v1.0-hybrid, gene13557-v1.0-hybrid, gene15860-v1.0-hybrid, gene12541-v1.0-hybrid, gene23261-v1.0-hybrid, gene10120-v1.0-hybrid, gene19129-v1.0-hybrid, gene29507-v1.0-hybrid, gene10381-v1.0-hybrid, gene35081-v1.0-hybrid, gene15232-v1.0-hybrid, gene23760-v1.0-hybrid, gene06440-v1.0-hybrid, gene01731-v1.0-hybrid, gene20880-v1.0-hybrid, gene34264-v1.0-hybrid, gene28642-v1.0-hybrid, gene30893-v1.0-hybrid, gene32017-v1.0-hybrid, gene22066-v1.0-hybrid, gene02539-v1.0-hybrid, gene04437-v1.0-hybrid, gene08504-v1.0-hybrid,
gene32703-v1.0-hybrid, gene11029-v1.0-hybrid, gene02782-v1.0-hybrid, gene03306-v1.0-hybrid, gene30257-v1.0-hybrid, gene25128-v1.0-hybrid, gene32682-v1.0-hybrid, gene25341-v1.0-hybrid, gene06545-v1.0-hybrid, gene00323-v1.0-hybrid, gene00838-v1.0-hybrid, gene26147-v1.0-hybrid, gene31558-v1.0-hybrid, gene26350-v1.0-hybrid, gene10082-v1.0-hybrid, gene34391-v1.0-hybrid, gene12788-v1.0-hybrid, gene29492-v1.0-hybrid, gene04245-v1.0-hybrid, gene04226-v1.0-hybrid, gene00791-v1.0-hybrid, gene29957-v1.0-hybrid, gene14797-v1.0-hybrid, gene14464-v1.0-hybrid, gene14447-v1.0-hybrid,
gene04360-v1.0-hybrid, gene17013-v1.0-hybrid, gene20466-v1.0-hybrid, gene05203-v1.0-hybrid, gene23327-v1.0-hybrid, gene12527-v1.0-hybrid, gene14857-v1.0-hybrid, gene31770-v1.0-hybrid, gene30571-v1.0-hybrid, gene28520-v1.0-hybrid, gene12994-v1.0-hybrid, gene30143-v1.0-hybrid, gene13378-v1.0-hybrid, gene06166-v1.0-hybrid, gene34026-v1.0-hybrid, gene02530-v1.0-hybrid, gene03667-v1.0-hybrid, gene27492-v1.0-hybrid, gene34437-v1.0-hybrid, gene20998-v1.0-hybrid, gene12528-v1.0-hybrid, gene13791-v1.0-hybrid, gene05886-v1.0-hybrid, gene23705-v1.0-hybrid, gene04295-v1.0-hybrid,
gene10528-v1.0-hybrid, gene15682-v1.0-hybrid, gene28687-v1.0-hybrid, gene03906-v1.0-hybrid, gene18835-v1.0-hybrid, gene11304-v1.0-hybrid, gene26302-v1.0-hybrid, gene31721-v1.0-hybrid, gene00524-v1.0-hybrid, gene04949-v1.0-hybrid, gene16894-v1.0-hybrid, gene25714-v1.0-hybrid, gene20931-v1.0-hybrid, gene10466-v1.0-hybrid, gene13636-v1.0-hybrid, gene34564-v1.0-hybrid, gene09717-v1.0-hybrid, gene26118-v1.0-hybrid, gene15616-v1.0-hybrid, gene07389-v1.0-hybrid, gene32629-v1.0-hybrid, gene10344-v1.0-hybrid, gene17851-v1.0-hybrid, gene13007-v1.0-hybrid, gene23578-v1.0-hybrid,
gene11683-v1.0-hybrid, gene13628-v1.0-hybrid, gene14476-v1.0-hybrid, gene34386-v1.0-hybrid, gene05640-v1.0-hybrid, gene22412-v1.0-hybrid, gene11170-v1.0-hybrid, gene11011-v1.0-hybrid, gene02086-v1.0-hybrid, gene29626-v1.0-hybrid, gene01494-v1.0-hybrid, gene11266-v1.0-hybrid, gene24209-v1.0-hybrid, gene00740-v1.0-hybrid, gene20497-v1.0-hybrid, gene00341-v1.0-hybrid, gene13484-v1.0-hybrid, gene34943-v1.0-hybrid, gene23206-v1.0-hybrid, gene09756-v1.0-hybrid, gene29567-v1.0-hybrid, gene33996-v1.0-hybrid, gene20190-v1.0-hybrid, gene01201-v1.0-hybrid, gene15921-v1.0-hybrid,
gene28660-v1.0-hybrid, gene00342-v1.0-hybrid, gene14109-v1.0-hybrid, gene10678-v1.0-hybrid, gene11970-v1.0-hybrid, gene30378-v1.0-hybrid, gene09586-v1.0-hybrid, gene18996-v1.0-hybrid, gene27432-v1.0-hybrid, gene15426-v1.0-hybrid, gene16645-v1.0-hybrid, gene08505-v1.0-hybrid, gene22044-v1.0-hybrid, gene04801-v1.0-hybrid, gene30839-v1.0-hybrid, gene30694-v1.0-hybrid, gene10222-v1.0-hybrid, gene08120-v1.0-hybrid, gene29625-v1.0-hybrid, gene19890-v1.0-hybrid, gene24158-v1.0-hybrid, gene08680-v1.0-hybrid, gene04264-v1.0-hybrid, gene25762-v1.0-hybrid, gene11431-v1.0-hybrid,
gene25802-v1.0-hybrid, gene11215-v1.0-hybrid, gene10261-v1.0-hybrid, gene22817-v1.0-hybrid, gene29860-v1.0-hybrid, gene33881-v1.0-hybrid, gene05304-v1.0-hybrid, gene04789-v1.0-hybrid, gene10465-v1.0-hybrid, gene17634-v1.0-hybrid, gene11053-v1.0-hybrid, gene28093-v1.0-hybrid, gene31853-v1.0-hybrid, gene23213-v1.0-hybrid, gene18243-v1.0-hybrid, gene18802-v1.0-hybrid, gene25528-v1.0-hybrid, gene01782-v1.0-hybrid, gene32690-v1.0-hybrid, gene11182-v1.0-hybrid, gene15556-v1.0-hybrid, gene27925-v1.0-hybrid, gene11717-v1.0-hybrid, gene26454-v1.0-hybrid, gene16845-v1.0-hybrid,
gene21948-v1.0-hybrid, gene16681-v1.0-hybrid, gene12776-v1.0-hybrid, gene27921-v1.0-hybrid, gene34580-v1.0-hybrid, gene30675-v1.0-hybrid, gene19891-v1.0-hybrid, gene31224-v1.0-hybrid, gene22269-v1.0-hybrid, gene05596-v1.0-hybrid, gene32379-v1.0-hybrid, gene08611-v1.0-hybrid, gene13057-v1.0-hybrid, gene33423-v1.0-hybrid, gene29985-v1.0-hybrid, gene30507-v1.0-hybrid, gene28092-v1.0-hybrid, gene05088-v1.0-hybrid, gene01312-v1.0-hybrid, gene20354-v1.0-hybrid, gene17773-v1.0-hybrid, gene23258-v1.0-hybrid, gene31410-v1.0-hybrid, gene20536-v1.0-hybrid, gene12222-v1.0-hybrid,
gene18271-v1.0-hybrid, gene28652-v1.0-hybrid, gene12515-v1.0-hybrid, gene09521-v1.0-hybrid, gene20398-v1.0-hybrid, gene12928-v1.0-hybrid, gene25540-v1.0-hybrid, gene13574-v1.0-hybrid, gene08764-v1.0-hybrid, gene15344-v1.0-hybrid, gene05157-v1.0-hybrid, gene01895-v1.0-hybrid, gene18564-v1.0-hybrid, gene03047-v1.0-hybrid, gene13376-v1.0-hybrid, gene22784-v1.0-hybrid, gene28545-v1.0-hybrid, gene13584-v1.0-hybrid, gene19558-v1.0-hybrid, gene27152-v1.0-hybrid, gene17988-v1.0-hybrid, gene22248-v1.0-hybrid, gene02129-v1.0-hybrid, gene20251-v1.0-hybrid, gene08972-v1.0-hybrid,
gene29954-v1.0-hybrid, gene02102-v1.0-hybrid, gene19869-v1.0-hybrid, gene14530-v1.0-hybrid, gene34884-v1.0-hybrid, gene29931-v1.0-hybrid, gene23797-v1.0-hybrid, gene09601-v1.0-hybrid, gene20981-v1.0-hybrid, gene01689-v1.0-hybrid, gene10727-v1.0-hybrid, gene30109-v1.0-hybrid, gene07510-v1.0-hybrid, gene16922-v1.0-hybrid, gene26492-v1.0-hybrid, gene20985-v1.0-hybrid, gene18266-v1.0-hybrid, gene22006-v1.0-hybrid, gene05905-v1.0-hybrid, gene03903-v1.0-hybrid, gene24062-v1.0-hybrid, gene21667-v1.0-hybrid, gene11508-v1.0-hybrid, gene28707-v1.0-hybrid, gene22641-v1.0-hybrid,
gene10382-v1.0-hybrid, gene27847-v1.0-hybrid, gene18791-v1.0-hybrid, gene08752-v1.0-hybrid, gene15745-v1.0-hybrid, gene08293-v1.0-hybrid, gene26373-v1.0-hybrid, gene20881-v1.0-hybrid, gene14319-v1.0-hybrid, gene08518-v1.0-hybrid, gene30408-v1.0-hybrid, gene19011-v1.0-hybrid, gene24100-v1.0-hybrid, gene15130-v1.0-hybrid, gene13350-v1.0-hybrid, gene24374-v1.0-hybrid, gene12790-v1.0-hybrid, gene23415-v1.0-hybrid, gene26847-v1.0-hybrid, gene32375-v1.0-hybrid, gene15873-v1.0-hybrid, gene26038-v1.0-hybrid, gene26343-v1.0-hybrid, gene19656-v1.0-hybrid, gene09714-v1.0-hybrid,
gene05941-v1.0-hybrid, gene23383-v1.0-hybrid, gene27419-v1.0-hybrid, gene16004-v1.0-hybrid, gene15018-v1.0-hybrid, gene16034-v1.0-hybrid, gene11566-v1.0-hybrid, gene17877-v1.0-hybrid, gene27891-v1.0-hybrid, gene15218-v1.0-hybrid, gene12083-v1.0-hybrid, gene19791-v1.0-hybrid, gene10643-v1.0-hybrid, gene30347-v1.0-hybrid, gene01217-v1.0-hybrid, gene02220-v1.0-hybrid, gene34972-v1.0-hybrid, gene03118-v1.0-hybrid, gene21916-v1.0-hybrid, gene32537-v1.0-hybrid, gene11183-v1.0-hybrid, gene24126-v1.0-hybrid, gene24925-v1.0-hybrid, gene02285-v1.0-hybrid, gene15617-v1.0-hybrid,
gene14042-v1.0-hybrid, gene04281-v1.0-hybrid, gene34542-v1.0-hybrid, gene06652-v1.0-hybrid, gene29807-v1.0-hybrid, gene01691-v1.0-hybrid, gene13770-v1.0-hybrid, gene16620-v1.0-hybrid, gene15365-v1.0-hybrid, gene16164-v1.0-hybrid, gene31858-v1.0-hybrid, gene26825-v1.0-hybrid, gene21633-v1.0-hybrid, gene03317-v1.0-hybrid, gene22312-v1.0-hybrid, gene08753-v1.0-hybrid, gene12335-v1.0-hybrid, gene10941-v1.0-hybrid, gene31978-v1.0-hybrid, gene04948-v1.0-hybrid, gene25563-v1.0-hybrid, gene31698-v1.0-hybrid, gene00956-v1.0-hybrid, gene25340-v1.0-hybrid, gene01680-v1.0-hybrid,
gene12150-v1.0-hybrid, gene16009-v1.0-hybrid, gene19871-v1.0-hybrid, gene31268-v1.0-hybrid, gene31474-v1.0-hybrid, gene30399-v1.0-hybrid, gene07363-v1.0-hybrid, gene18320-v1.0-hybrid, gene24288-v1.0-hybrid, gene26276-v1.0-hybrid, gene14185-v1.0-hybrid, gene31790-v1.0-hybrid, gene21060-v1.0-hybrid, gene28932-v1.0-hybrid, gene34986-v1.0-hybrid, gene31269-v1.0-hybrid, gene04899-v1.0-hybrid, gene10410-v1.0-hybrid, gene24116-v1.0-hybrid, gene31741-v1.0-hybrid, gene08145-v1.0-hybrid, gene01193-v1.0-hybrid, gene26872-v1.0-hybrid, gene10017-v1.0-hybrid, gene29300-v1.0-hybrid,
gene08129-v1.0-hybrid, gene13668-v1.0-hybrid, gene29993-v1.0-hybrid, gene08655-v1.0-hybrid, gene14758-v1.0-hybrid, gene29944-v1.0-hybrid, gene13755-v1.0-hybrid, gene03518-v1.0-hybrid, gene13126-v1.0-hybrid, gene31804-v1.0-hybrid, gene19163-v1.0-hybrid, gene17164-v1.0-hybrid, gene19967-v1.0-hybrid, gene25161-v1.0-hybrid, gene11862-v1.0-hybrid, gene08898-v1.0-hybrid, gene15376-v1.0-hybrid, gene08619-v1.0-hybrid, gene34421-v1.0-hybrid, gene33942-v1.0-hybrid, gene24928-v1.0-hybrid, gene14371-v1.0-hybrid, gene25690-v1.0-hybrid, gene03048-v1.0-hybrid, gene34640-v1.0-hybrid,
gene15311-v1.0-hybrid, gene06590-v1.0-hybrid, gene28816-v1.0-hybrid, gene25602-v1.0-hybrid, gene00827-v1.0-hybrid, gene25232-v1.0-hybrid, gene15628-v1.0-hybrid, gene01428-v1.0-hybrid, gene24407-v1.0-hybrid, gene26733-v1.0-hybrid, gene06145-v1.0-hybrid, gene19798-v1.0-hybrid, gene25967-v1.0-hybrid, gene22266-v1.0-hybrid, gene17533-v1.0-hybrid, gene18323-v1.0-hybrid, gene21759-v1.0-hybrid, gene09550-v1.0-hybrid, gene03152-v1.0-hybrid, gene01630-v1.0-hybrid, gene31057-v1.0-hybrid, gene25152-v1.0-hybrid, gene23405-v1.0-hybrid, gene04505-v1.0-hybrid, gene20538-v1.0-hybrid,
gene01873-v1.0-hybrid, gene08985-v1.0-hybrid, gene32152-v1.0-hybrid, gene27500-v1.0-hybrid, gene11823-v1.0-hybrid, gene27594-v1.0-hybrid, gene18758-v1.0-hybrid, gene20048-v1.0-hybrid, gene02205-v1.0-hybrid, gene08794-v1.0-hybrid, gene03028-v1.0-hybrid, gene27394-v1.0-hybrid, gene04567-v1.0-hybrid, gene24744-v1.0-hybrid, gene20617-v1.0-hybrid, gene21437-v1.0-hybrid, gene18836-v1.0-hybrid, gene20567-v1.0-hybrid, gene23311-v1.0-hybrid, gene34552-v1.0-hybrid, gene06741-v1.0-hybrid, gene14361-v1.0-hybrid, gene06928-v1.0-hybrid, gene06313-v1.0-hybrid, gene24800-v1.0-hybrid,
gene21431-v1.0-hybrid, gene16106-v1.0-hybrid, gene24918-v1.0-hybrid, gene18310-v1.0-hybrid, gene26777-v1.0-hybrid, gene28880-v1.0-hybrid, gene18388-v1.0-hybrid, gene19838-v1.0-hybrid, gene28085-v1.0-hybrid, gene25196-v1.0-hybrid, gene31131-v1.0-hybrid, gene17984-v1.0-hybrid, gene09728-v1.0-hybrid, gene13762-v1.0-hybrid, gene09184-v1.0-hybrid, gene34460-v1.0-hybrid, gene17158-v1.0-hybrid, gene16050-v1.0-hybrid, gene10684-v1.0-hybrid, gene28937-v1.0-hybrid, gene24544-v1.0-hybrid, gene31979-v1.0-hybrid, gene26935-v1.0-hybrid, gene10539-v1.0-hybrid, gene13590-v1.0-hybrid,
gene18653-v1.0-hybrid, gene34221-v1.0-hybrid, gene31017-v1.0-hybrid, gene06401-v1.0-hybrid, gene32001-v1.0-hybrid, gene03027-v1.0-hybrid, gene34395-v1.0-hybrid, gene13166-v1.0-hybrid, gene00799-v1.0-hybrid, gene00878-v1.0-hybrid, gene05030-v1.0-hybrid, gene29745-v1.0-hybrid, gene22342-v1.0-hybrid, gene21555-v1.0-hybrid, gene06081-v1.0-hybrid, gene01828-v1.0-hybrid, gene11637-v1.0-hybrid, gene17382-v1.0-hybrid, gene12095-v1.0-hybrid

Regulon: gene19065-v1.0-hybrid targets
